A KEGG organism pathway
Organism: Ktedonobacteria bacterium brp13 (Prokaryotes > Bacteria > Chloroflexota > unclassified Ktedonobacteria)
Genes are placed on KEGG's reference pathway by orthology. The organism may not use every step.

[Reaction sequence 1 (genes listed for only part of it)]
(1) L-Glutamate => 4-Aminobutanoate. L-Glutamate <=> 4-Aminobutanoate + CO2 (R00261, EC 4.1.1.15). Catalysed by glutamate decarboxylase: gadB (ccbrp13_69850).
(2) 4-Aminobutanoate <=> Succinate semialdehyde. Reaction R01648 or R10178. No gene is listed for this step.
(3) Succinate semialdehyde => Succinate. Succinate semialdehyde + NAD+ + H2O <=> Succinate + NADH + H+ (R00713, EC 1.2.1.16). Catalysed by succinate-semialdehyde dehydrogenase / glutarate-semialdehyde dehydrogenase: ccbrp13_01950, ccbrp13_36090. Alternatively: Succinate semialdehyde + NADP+ + H2O <=> Succinate + NADPH + H+ (R00714, EC 1.2.1.16, 1.2.1.79). Catalysed by succinate-semialdehyde dehydrogenase / glutarate-semialdehyde dehydrogenase: ccbrp13_01950, ccbrp13_36090.

[Further reactions]
  L-Glutamate <=> Ammonia + 2-Oxoglutarate. L-Glutamate + NAD+ + H2O <=> 2-Oxoglutarate + Ammonia + NADH + H+ (R00243, EC 1.4.1.3). Catalysed by glutamate dehydrogenase (NAD(P)+): ccbrp13_30330, ccbrp13_45750, ccbrp13_58030.
  L-Glutamate <=> Ammonia + 2-Oxoglutarate. L-Glutamate + NADP+ + H2O <=> 2-Oxoglutarate + Ammonia + NADPH + H+ (R00248, EC 1.4.1.3). Catalysed by glutamate dehydrogenase (NAD(P)+): ccbrp13_30330, ccbrp13_45750, ccbrp13_58030.
  L-Glutamate => L-Glutamine. ATP + L-Glutamate + Ammonia <=> ADP + Orthophosphate + L-Glutamine (R00253, EC 6.3.1.2). Catalysed by glutamine synthetase: ccbrp13_09970, ccbrp13_50750, ccbrp13_68160.
  L-Glutamine => Ammonia + L-Glutamate. L-Glutamine + H2O <=> L-Glutamate + Ammonia (R00256, EC 6.3.5.5). Catalysed by carbamoyl-phosphate synthase large subunit: ccbrp13_54480, ccbrp13_67620; carbamoyl-phosphate synthase small subunit: carA_1 (ccbrp13_54490), carA_2 (ccbrp13_67610).
  L-Glutamine => Carbamoyl phosphate. 2 ATP + L-Glutamine + HCO3- + H2O <=> 2 ADP + Orthophosphate + L-Glutamate + Carbamoyl phosphate (R00575, EC 6.3.5.5). Catalysed by carbamoyl-phosphate synthase large subunit: ccbrp13_54480, ccbrp13_67620; carbamoyl-phosphate synthase small subunit: carA_1, carA_2.
  L-Glutamine => D-Glucosamine 6-phosphate. L-Glutamine + D-Fructose 6-phosphate <=> L-Glutamate + D-Glucosamine 6-phosphate (R00768, EC 2.6.1.16). Catalysed by glutamine---fructose-6-phosphate transaminase (isomerizing): ccbrp13_08240, ccbrp13_30280, glmS (ccbrp13_41530).
  L-Glutamine => 5-Phosphoribosylamine. 5-Phosphoribosylamine + Diphosphate + L-Glutamate <=> L-Glutamine + 5-Phospho-alpha-D-ribose 1-diphosphate + H2O (R01072, EC 2.4.2.14). Catalysed by amidophosphoribosyltransferase: ccbrp13_44370.
  (S)-1-Pyrroline-5-carboxylate <=> L-Glutamate. (S)-1-Pyrroline-5-carboxylate + NAD+ + 2 H2O <=> L-Glutamate + NADH + H+ (R00707, EC 1.2.1.88). Catalysed by 1-pyrroline-5-carboxylate dehydrogenase: ccbrp13_58550.
  (S)-1-Pyrroline-5-carboxylate <=> L-Glutamate. (S)-1-Pyrroline-5-carboxylate + NADP+ + 2 H2O <=> L-Glutamate + NADPH + H+ (R00708, EC 1.2.1.88). Catalysed by 1-pyrroline-5-carboxylate dehydrogenase: ccbrp13_58550.
  L-Aspartate <=> Oxaloacetate. L-Aspartate + 2-Oxoglutarate <=> Oxaloacetate + L-Glutamate (R00355, EC 2.6.1.1). Catalysed by aspartate aminotransferase: ccbrp13_45640, aspC_2 (ccbrp13_45880).
  L-Aspartate => Oxaloacetate. L-Aspartate + H2O + Oxygen <=> Oxaloacetate + Ammonia + Hydrogen peroxide (R00357, EC 1.4.3.16). Catalysed by L-aspartate oxidase: nadB (ccbrp13_65420).
  L-Asparagine => L-Aspartate. L-Asparagine + H2O <=> L-Aspartate + Ammonia (R00485, EC 3.5.1.1). Catalysed by L-asparaginase / beta-aspartyl-peptidase: ccbrp13_45860.
  L-Aspartate <=> L-Asparagine. ATP + L-Aspartate + L-Glutamine + H2O <=> AMP + Diphosphate + L-Asparagine + L-Glutamate (R00578, EC 6.3.5.4). Catalysed by asparagine synthase (glutamine-hydrolysing): ccbrp13_07670, asnB_1 (ccbrp13_58400), asnB_2 (ccbrp13_58410).
  L-Aspartate => N6-(1,2-Dicarboxyethyl)-AMP. GTP + IMP + L-Aspartate <=> GDP + Orthophosphate + N6-(1,2-Dicarboxyethyl)-AMP (R01135, EC 6.3.4.4). Catalysed by adenylosuccinate synthase: purA_1 (ccbrp13_07820), purA_2 (ccbrp13_18820).
  N6-(1,2-Dicarboxyethyl)-AMP => Fumarate. N6-(1,2-Dicarboxyethyl)-AMP <=> Fumarate + AMP (R01083, EC 4.3.2.2). Catalysed by adenylosuccinate lyase: ccbrp13_37050.
  L-Aspartate => N-Carbamoyl-L-aspartate. Carbamoyl phosphate + L-Aspartate <=> Orthophosphate + N-Carbamoyl-L-aspartate (R01397, EC 2.1.3.2). Catalysed by aspartate carbamoyltransferase catalytic subunit: ccbrp13_67600.
  L-Aspartate => N-(L-Arginino)succinate. ATP + L-Citrulline + L-Aspartate <=> AMP + Diphosphate + N-(L-Arginino)succinate (R01954, EC 6.3.4.5). Catalysed by argininosuccinate synthase: argG (ccbrp13_54400).
  N-(L-Arginino)succinate => Fumarate. N-(L-Arginino)succinate <=> Fumarate + L-Arginine (R01086, EC 4.3.2.1). Catalysed by argininosuccinate lyase: argH (ccbrp13_54410).

[Compounds on the reference map, across all species]
Ammonia; Pyruvate; L-Glutamate; 2-Oxoglutarate; Oxaloacetate; L-Alanine; Succinate; L-Aspartate; L-Glutamine; Fumarate; L-Asparagine; Citrate; Carbamoyl phosphate; Succinate semialdehyde; 4-Aminobutanoate; D-Glucosamine 6-phosphate; D-Aspartate; N-Carbamoyl-L-aspartate; 2-Oxoglutaramate; N-Acetyl-L-aspartate; 2-Oxosuccinamate; 5-Phosphoribosylamine; N-(L-Arginino)succinate; N6-(1,2-Dicarboxyethyl)-AMP; (S)-1-Pyrroline-5-carboxylate; N-Acetylaspartylglutamate; beta-Citryl-L-glutamate; N-Acetylaspartylglutamylglutamate

Name of this pathway: Alanine, aspartate and glutamate metabolism - Ktedonobacteria bacterium brp13
KEGG pathway kbb00250
Class: Metabolism > Amino acid metabolism

[Related pathways]
  Glycolysis / Gluconeogenesis; Citrate cycle (TCA cycle); Arginine biosynthesis; Purine metabolism; Pyrimidine metabolism; Glycine, serine and threonine metabolism; Monobactam biosynthesis; Lysine biosynthesis; Arginine and proline metabolism; Histidine metabolism; beta-Alanine metabolism; Cyanoamino acid metabolism; D-Amino acid metabolism; Glutathione metabolism; Amino sugar and nucleotide sugar metabolism; Pyruvate metabolism; Glyoxylate and dicarboxylate metabolism; Butanoate metabolism; C5-Branched dibasic acid metabolism; Nicotinate and nicotinamide metabolism; Pantothenate and CoA biosynthesis; Porphyrin metabolism; Nitrogen metabolism
